# Pdk2
Organism: Rattus norvegicus (translated from human by orthology)
Identifier: A0A8I6AJH2

Regulation collected from pathway and interaction resources:
Pdk1 acts on Pdk2 [BioGRID, HINT, HPRD, PhosphoPoint, SPIKE; PMID 12573248, 26496610, 32707033, 33961781, 16189514]
Akt1 (RAC-alpha serine/threonine-protein kinase) acts on Pdk2 [HPRD, PhosphoPoint; PMID 10438924]
F7FJ32 acts on Pdk2 [HPRD, PhosphoPoint; PMID 10191262]
Signalling regulators without a cited paper, each activates Pdk2: Nek6 [Wang]
Foxp3 regulates transcription of Pdk2 [HTRIdb; PMID 20554955]
Ppara (Peroxisome proliferator-activated receptor alpha) induces transcription of Pdk2 [ExTRI, KEGG, NTNU.Curated; PMID 17669420]
Transcription factors without a cited paper, each regulates transcription of Pdk2: Myc [HOCOMOCO, JASPAR, RegNetwork, TRED, DoRothEA confidence C]
Binding partners, no direction known: Pdk2 [HINT, HPRD; PMID 32444142, 11483605, 11978179, 12816949]